Organism: Mus musculus (translated from human by orthology)

Regulation collected from pathway and interaction resources:
- F2r (Proteinase-activated receptor 1) activates [this gene product] [HPRD, SIGNOR, SPIKE, Wang; PMID 10644723, 31160049, 16189514]
- Prkca acts on [this gene product] [HPRD, NetworKIN, PhosphoPoint, PhosphoSite, phosphoELM; PMID 12647293, 17570479]
- Agtr1a (Type-1 angiotensin II receptor A) activates [this gene product] [SIGNOR, Wang; PMID 31160049]
- Agtr1b (Type-1 angiotensin II receptor B) activates [this gene product] [SIGNOR, Wang; PMID 31160049]
- Bdkrb1 (B1 bradykinin receptor) activates [this gene product] [SIGNOR, Wang; PMID 31160049]
- Bdkrb2 (B2 bradykinin receptor) activates [this gene product] [SIGNOR, Wang; PMID 31160049]
- Cckar (Cholecystokinin receptor type A) activates [this gene product] [SIGNOR, Wang; PMID 31160049]
- Cckbr (Gastrin/cholecystokinin type B receptor) activates [this gene product] [SIGNOR, Wang; PMID 31160049]
- Chrm2 (Muscarinic acetylcholine receptor M2) activates [this gene product] [HPRD, Wang; PMID 7797501]
- Chrm3 (Muscarinic acetylcholine receptor M3) activates [this gene product] [SIGNOR, Wang; PMID 31160049]
- Chrm5 (Muscarinic acetylcholine receptor M5) activates [this gene product] [SIGNOR; PMID 31160049]
- Cysltr1 (Cysteinyl leukotriene receptor 1) activates [this gene product] [SIGNOR, Wang; PMID 31160049]
- F2rl1 (Proteinase-activated receptor 2) activates [this gene product] [SIGNOR; PMID 31160049]
- F2rl2 (Proteinase-activated receptor 3) activates [this gene product] [SIGNOR; PMID 31160049]
- Ffar2 (Free fatty acid receptor 2) activates [this gene product] [SIGNOR; PMID 31160049]
- Galr2 (Galanin receptor type 2) activates [this gene product] [SIGNOR; PMID 31160049]
- Gpr132 (Probable G protein-coupled receptor 132) activates [this gene product] [SIGNOR; PMID 31160049]
- Hcrtr1 (Orexin/Hypocretin receptor type 1) activates [this gene product] [SIGNOR; PMID 31160049]
- Htr2c (5-hydroxytryptamine receptor 2C) activates [this gene product] [SIGNOR, Wang; PMID 31160049]
- Lpar1 (Lysophosphatidic acid receptor 1) activates [this gene product] [SIGNOR; PMID 31160049]
- Lpar3 (Lysophosphatidic acid receptor 3) activates [this gene product] [SIGNOR, Wang; PMID 31160049]
- Mc3r (Melanocortin receptor 3) activates [this gene product] [SIGNOR; PMID 31160049]
- Nmur2 (Neuromedin-U receptor 2) activates [this gene product] [SIGNOR; PMID 31160049]
- P2ry1 (P2Y purinoceptor 1) activates [this gene product] [SIGNOR; PMID 31160049]
- P2ry13 (P2Y purinoceptor 13) activates [this gene product] [SIGNOR; PMID 31160049]
- P2ry2 activates [this gene product] [SIGNOR; PMID 31160049]
- P2ry4 (P2Y purinoceptor 4) activates [this gene product] [SIGNOR; PMID 31160049]
- P2ry6 (P2Y purinoceptor 6) activates [this gene product] [SIGNOR; PMID 31160049]
- Trhr (Thyrotropin-releasing hormone receptor) activates [this gene product] [SIGNOR, Wang; PMID 9988720]
- Signalling regulators without a cited paper, each activates [this gene product]: Adra1a, Adra1b, Adra1d, Avpr1a, Avpr1b, Chrm1, Cysltr2, Esr1, Esr2, F2rl3, Grm1, Grm5, Grpr, Hrh1, Htr2a, Htr2b, Lhcgr, Lpar2, Ltb4r2, Ntsr1, Oxtr, Prkaca, Ptafr, Ptger1, Ptger3, Ptgfr, Tacr1, Tacr2, Tacr3 [Wang]
- Signalling regulators without a cited paper, each acts on [this gene product]: Prkcb, Prkcd, Prkce, Prkcg [HPRD, PhosphoSite, phosphoELM]
- Ar (Androgen receptor) regulates transcription of [this gene product] [HTRIdb; PMID 20610535]
- Binding partners, no direction known: Cxcr1 [HPRD, SPIKE; PMID 9843397, 16189514]; Cxcr2 [HPRD, SPIKE; PMID 9843397, 16189514]; Rgs2 [HPRD, SPIKE; PMID 12885252, 16189514]; Ttc1 [HPRD, InnateDB, Lit-BM-17, SPIKE; PMID 12748287, 16189514]

Target: Gna15
Identifier: P30678
Protein name: Guanine nucleotide-binding protein subunit alpha-15